Biotin biosynthesis in Cohnella lupini

Class: Cofactor biosynthesis. Proteins placed by automatic annotation (unreviewed entries).

Member: 8-amino-7-oxononanoate synthase (EC 2.3.1.47). Genes: DFP95_111170 (A0A3D9I6H5)
  6-carboxyhexanoyl-[ACP] + L-alanine + H(+) = (8S)-8-amino-7-oxononanoate + holo-[ACP] + CO2 [RHEA:42288]
